Glutamate metabolism in Staphylococcus pettenkoferi VCU012
Subsystem of AGORA2 Staphylococcus pettenkoferi VCU012, a genome-scale metabolic model of Staphylococcus pettenkoferi VCU012, version 2.01. It holds 8 reactions and 12 genes.

1. 1-pyrroline-5-carboxylate dehydrogenase (P5CD), EC 1.5.1.12
   1-Pyrroline-5-carboxylate + 2 Water + Nicotinamide adenine dinucleotide → L-glutamate + proton + Nicotinamide adenine dinucleotide - reduced  (cytosol)
   Genes: g.28242.CDS.620 or g.28242.CDS.1698
   MetaNetX MNXR69619

2. Glutamine Synthetase (GLNS), EC 6.3.1.2
   ATP + L-glutamate + Ammonium → ADP + L-glutamine + proton + hydrogenphosphate  (cytosol)
   Genes: 904314.5.1070_18.peg or 904314.5.1518_18.peg
   Rhea 16172; KEGG R00253; MetaNetX MNXR100024

3. Glutamate Decarboxylase (GLUDC), EC 4.1.1.15
   L-glutamate + proton → 4-Aminobutanoate + Carbon dioxide  (cytosol)
   Genes: g.28242.CDS.2032
   Rhea 17788; KEGG R00261; MetaNetX MNXR95942

4. glutamate dehydrogenase (NAD) (GLUDxi), EC 1.4.1.4
   L-glutamate + Water + Nicotinamide adenine dinucleotide → 2-Oxoglutarate + proton + Nicotinamide adenine dinucleotide - reduced + Ammonium  (cytosol)
   Genes: 904314.5.1365_6.peg
   MetaNetX MNXR82979

5. D-alanine transaminase (ALATA_D), EC 2.6.1.21
   2-Oxoglutarate + D-alanine ⇌ D-Glutamate + Pyruvate  (cytosol)
   Genes: g.28242.CDS.2047
   MetaNetX MNXR629

6. glutamate racemase (GLUR), EC 5.1.1.3
   D-Glutamate ⇌ L-glutamate  (cytosol)
   Genes: 904314.5.1912.peg or 904314.5.1913.peg or 904314.5.1914.peg or 904314.5.1975.peg
   MetaNetX MNXR31606

7. glutamate dehydrogenase (NADP) (GLUDy), EC 1.4.1.4
   L-glutamate + Water + Nicotinamide adenine dinucleotide phosphate ⇌ 2-Oxoglutarate + proton + Nicotinamide adenine dinucleotide phosphate - reduced + Ammonium  (cytosol)
   Genes: 904314.5.1365_2.peg
   MetaNetX MNXR82980

8. 1-pyrroline-5-carboxylate dehydrogenase (PUTA3), EC 1.5.1.12
   L-Glutamate 5-semialdehyde + Water + Nicotinamide adenine dinucleotide → L-glutamate + 2 proton + Nicotinamide adenine dinucleotide - reduced  (cytosol)
   Genes: g.28242.CDS.620 or g.28242.CDS.1698
   MetaNetX MNXR32297

Genes: g.28242.CDS.2047, 904314.5.1070_18.peg, 904314.5.1518_18.peg, g.28242.CDS.2032, 904314.5.1365_6.peg, 904314.5.1365_2.peg, 904314.5.1912.peg, 904314.5.1913.peg, 904314.5.1914.peg, 904314.5.1975.peg, g.28242.CDS.620, g.28242.CDS.1698